Organism: Homo sapiens
Evidence: text mining, prediction, high-throughput screens or automatic expansion of pathway diagrams; not curated as such by hand

Text-mined or predicted regulation:
Transcription factors without a cited paper, each regulates transcription of [this gene product]: CEBPA, CTCF, EGR1, ETS1, FOS, GATA2 [PAZAR, DoRothEA confidence D]; TAL1 [ENCODE-proximal, PAZAR, DoRothEA confidence D]

Target: SLFN14
Identifier: P0C7P3
Protein name: Protein SLFN14